Polypeptide chain elongation in Streptomyces mangrovisoli

Class: Protein biosynthesis. Proteins placed by automatic annotation (unreviewed entries).

Other members. Genes: efp (WN71_017455, A0A1J4NZK1)
